Valine, leucine and isoleucine biosynthesis - Corynebacterium appendicis
KEGG pathway capp00290
Organism: Corynebacterium appendicis (Prokaryotes > Bacteria > Actinomycetota > Corynebacterium)
The steps and any description are KEGG's general ones. This genome's genes are matched to them by orthology.
Class: Metabolism > Amino acid metabolism

Valine/isoleucine biosynthesis, pyruvate => valine / 2-oxobutanoate => isoleucine (module M00019, complete in this genome)
1. Pyruvate => (S)-2-Acetolactate. (S)-2-Acetolactate + CO2 <=> 2 Pyruvate (R00226, EC 2.2.1.6). Catalysed by acetolactate synthase I/II/III large subunit: ilvI (CAPP_03545), ilvB (CAPP_05175), alsS (CAPP_10875); acetolactate synthase I/III small subunit: ilvH (CAPP_05180).
2. (S)-2-Acetolactate <=> 3-Hydroxy-3-methyl-2-oxobutanoic acid (R05071, EC 1.1.1.86). Catalysed by ketol-acid reductoisomerase: ilvC (CAPP_05185).
3. 3-Hydroxy-3-methyl-2-oxobutanoic acid <=> (R)-2,3-Dihydroxy-3-methylbutanoate. (R)-2,3-Dihydroxy-3-methylbutanoate + NADP+ <=> 3-Hydroxy-3-methyl-2-oxobutanoic acid + NADPH + H+ (R04440, EC 1.1.1.86). Catalysed by ketol-acid reductoisomerase: ilvC.
  Alternative to steps 2-3: (S)-2-Acetolactate => (R)-2,3-Dihydroxy-3-methylbutanoate. (R)-2,3-Dihydroxy-3-methylbutanoate + NADP+ <=> (S)-2-Acetolactate + NADPH + H+ (R04439, EC 1.1.1.86). Catalysed by ketol-acid reductoisomerase: ilvC.
4. (R)-2,3-Dihydroxy-3-methylbutanoate => 3-Methyl-2-oxobutanoic acid. (R)-2,3-Dihydroxy-3-methylbutanoate <=> 3-Methyl-2-oxobutanoic acid + H2O (R04441, EC 4.2.1.9). Catalysed by dihydroxy-acid dehydratase: ilvD (CAPP_05160).
5. 3-Methyl-2-oxobutanoic acid => L-Valine. L-Valine + 2-Oxoglutarate <=> 3-Methyl-2-oxobutanoic acid + L-Glutamate (R01214, EC 2.6.1.42). Catalysed by branched-chain amino acid aminotransferase: ilvE (CAPP_08075).
6. New starting compound: 2-Oxobutanoate => (S)-2-Aceto-2-hydroxybutanoate. Pyruvate + 2-Oxobutanoate <=> (S)-2-Aceto-2-hydroxybutanoate + CO2 (R08648, EC 2.2.1.6). Catalysed by acetolactate synthase I/II/III large subunit: ilvI, ilvB, alsS; acetolactate synthase I/III small subunit: ilvH.
7. (S)-2-Aceto-2-hydroxybutanoate <=> (R)-3-Hydroxy-3-methyl-2-oxopentanoate (R05069, EC 1.1.1.86). Catalysed by ketol-acid reductoisomerase: ilvC.
8. (R)-3-Hydroxy-3-methyl-2-oxopentanoate <=> (R)-2,3-Dihydroxy-3-methylpentanoate. (R)-2,3-Dihydroxy-3-methylpentanoate + NADP+ <=> (R)-3-Hydroxy-3-methyl-2-oxopentanoate + NADPH + H+ (R05068, EC 1.1.1.86). Catalysed by ketol-acid reductoisomerase: ilvC.
9. (R)-2,3-Dihydroxy-3-methylpentanoate => (S)-3-Methyl-2-oxopentanoic acid. (R)-2,3-Dihydroxy-3-methylpentanoate <=> (S)-3-Methyl-2-oxopentanoic acid + H2O (R05070, EC 4.2.1.9). Catalysed by dihydroxy-acid dehydratase: ilvD.
10. (S)-3-Methyl-2-oxopentanoic acid => L-Isoleucine. L-Isoleucine + 2-Oxoglutarate <=> (S)-3-Methyl-2-oxopentanoic acid + L-Glutamate (R02199, EC 2.6.1.42). Catalysed by branched-chain amino acid aminotransferase: ilvE.

Leucine biosynthesis, 2-oxoisovalerate => 2-oxoisocaproate (module M00432, complete in this genome)
1. 3-Methyl-2-oxobutanoic acid + Acetyl-CoA => alpha-Isopropylmalate. alpha-Isopropylmalate + CoA <=> Acetyl-CoA + 3-Methyl-2-oxobutanoic acid + H2O (R01213, EC 2.3.3.13). Catalysed by 2-isopropylmalate synthase: leuA (CAPP_00645).
2. alpha-Isopropylmalate <=> (2R,3S)-3-Isopropylmalate. alpha-Isopropylmalate <=> 2-Isopropylmaleate + H2O (R03968, EC 4.2.1.33). Catalysed by 3-isopropylmalate/(R)-2-methylmalate dehydratase large subunit: leuC (CAPP_05325); 3-isopropylmalate/(R)-2-methylmalate dehydratase small subunit: leuD (CAPP_05330). Then: (2R,3S)-3-Isopropylmalate <=> 2-Isopropylmaleate + H2O (R04001, EC 4.2.1.33). Catalysed by 3-isopropylmalate/(R)-2-methylmalate dehydratase large subunit: leuC; 3-isopropylmalate/(R)-2-methylmalate dehydratase small subunit: leuD.
3. (2R,3S)-3-Isopropylmalate => 4-Methyl-2-oxopentanoate. (2R,3S)-3-Isopropylmalate + NAD+ <=> (2S)-2-Isopropyl-3-oxosuccinate + NADH + H+ (R04426, EC 1.1.1.85). Catalysed by 3-isopropylmalate dehydrogenase: leuB (CAPP_05225). Then: 4-Methyl-2-oxopentanoate + CO2 <=> (2S)-2-Isopropyl-3-oxosuccinate (R01652). Non-enzymatic.

Isoleucine biosynthesis, pyruvate => 2-oxobutanoate (module M00535, partly present)
1. Pyruvate => (R)-2-Methylmalate. Reaction R07399. No gene is listed for this step.
2. (R)-2-Methylmalate => 2-Methylmaleate. (R)-2-Methylmalate <=> 2-Methylmaleate + H2O (R03896, EC 4.2.1.35). Catalysed by 3-isopropylmalate/(R)-2-methylmalate dehydratase large subunit: leuC; 3-isopropylmalate/(R)-2-methylmalate dehydratase small subunit: leuD.
3. 2-Methylmaleate => D-erythro-3-Methylmalate. 2-Methylmaleate + H2O <=> D-erythro-3-Methylmalate (R03898, EC 4.2.1.35). Catalysed by 3-isopropylmalate/(R)-2-methylmalate dehydratase large subunit: leuC; 3-isopropylmalate/(R)-2-methylmalate dehydratase small subunit: leuD.
4. D-erythro-3-Methylmalate => 2-Oxobutanoate. 2-Oxobutanoate + CO2 + NADH + H+ <=> D-erythro-3-Methylmalate + NAD+ (R00994, EC 1.1.1.85). Catalysed by 3-isopropylmalate dehydrogenase: leuB.

Further reactions
  L-Threonine => 2-Oxobutanoate. L-Threonine <=> 2-Oxobutanoate + Ammonia (R00996, EC 4.3.1.19). Catalysed by threonine dehydratase: ilvA (CAPP_07775).
  3-Methyl-2-oxobutanoic acid <=> L-Valine. L-Valine + Pyruvate <=> 3-Methyl-2-oxobutanoic acid + L-Alanine (R01215, EC 2.6.1.66). Catalysed by alanine-synthesizing transaminase: alaA (CAPP_10395).
  L-Leucine <=> 4-Methyl-2-oxopentanoate. L-Leucine + 2-Oxoglutarate <=> 4-Methyl-2-oxopentanoate + L-Glutamate (R01090, EC 2.6.1.42). Catalysed by branched-chain amino acid aminotransferase: ilvE.

Modules complete in this genome
  Valine/isoleucine biosynthesis, pyruvate => valine / 2-oxobutanoate => isoleucine (M00019)
  Isoleucine biosynthesis, threonine => 2-oxobutanoate => isoleucine (M00570)
  Leucine biosynthesis, 2-oxoisovalerate => 2-oxoisocaproate (M00432)
